A KEGG organism pathway
Organism: Bradyrhizobium oligotrophicum (Prokaryotes > Bacteria > Alphaproteobacteria > Bradyrhizobium)
Projected from a reference pathway through KEGG orthologs, so not all of it need apply to this organism.

Reactions
* Naringenin <=> 5,7,8-Trihydroxy-2-(4-hydroxyphenyl)-2,3-dihydro-4H-chromen-4-one (R13074). Catalysed by naringenin degradation protein FdeD: S58_27380; naringenin degradation protein FdeE: S58_27370.
* 5,7,8-Trihydroxy-2-(4-hydroxyphenyl)-2,3-dihydro-4H-chromen-4-one <=> (2E,4E)-2,4-Dihydroxy-4-[6-(4-hydroxyphenyl)-2,4-dioxodihydro-2H-pyran-3(4H)-ylidene]but-2-enoate (R13075). Catalysed by naringenin degradation protein FdeC: S58_27390; naringenin degradation protein FdeH: S58_27350.
* (2E,4E)-2,4-Dihydroxy-4-[6-(4-hydroxyphenyl)-2,4-dioxodihydro-2H-pyran-3(4H)-ylidene]but-2-enoate => Oxaloacetate + 5-(4-Hydroxyphenyl)-3-oxovalero-delta-lactone. (2E,4E)-2,4-Dihydroxy-4-[6-(4-hydroxyphenyl)-2,4-dioxodihydro-2H-pyran-3(4H)-ylidene]but-2-enoate + H2O <=> 5-(4-Hydroxyphenyl)-3-oxovalero-delta-lactone + Oxaloacetate (R13076). Catalysed by naringenin degradation protein FdeJ: S58_27330.
* 5-(4-Hydroxyphenyl)-3-oxovalero-delta-lactone => 5-Hydroxy-5-(4-hydroxyphenyl)-3-oxopentanoate. 5-(4-Hydroxyphenyl)-3-oxovalero-delta-lactone + H2O <=> 5-Hydroxy-5-(4-hydroxyphenyl)-3-oxopentanoate (R13077). Catalysed by naringenin degradation protein FdeB: S58_27400.
* 5-Hydroxy-5-(4-hydroxyphenyl)-3-oxopentanoate => 4-Hydroxy-4-(4-hydroxyphenyl)-butan-2-one. 5-Hydroxy-5-(4-hydroxyphenyl)-3-oxopentanoate <=> 4-Hydroxy-4-(4-hydroxyphenyl)-butan-2-one + CO2 (R13078). Catalysed by naringenin degradation protein FdeI: S58_27340.
* 4-Hydroxy-4-(4-hydroxyphenyl)-butan-2-one => 4-Hydroxycinnamoylmethane. 4-Hydroxy-4-(4-hydroxyphenyl)-butan-2-one <=> 4-Hydroxycinnamoylmethane + H2O (R13079). Catalysed by naringenin degradation protein FdeI: S58_27340.
* Daidzin => Daidzein. Daidzin + H2O <=> Daidzein + beta-D-Glucose (R13051, EC 3.2.1.21). Catalysed by beta-glucosidase: S58_38930, S58_59600.
* Genistin => Genistein. Genistin + H2O <=> Genistein + beta-D-Glucose (R13052, EC 3.2.1.21). Catalysed by beta-glucosidase: S58_38930, S58_59600.
* Isoquercitrin => Quercetin. Isoquercitrin + H2O <=> Quercetin + beta-D-Glucose (R13065, EC 3.2.1.21). Catalysed by beta-glucosidase: S58_38930, S58_59600.
* Naringenin 7-O-beta-D-glucoside => Naringenin. Naringenin 7-O-beta-D-glucoside + H2O <=> Naringenin + beta-D-Glucose (R13081, EC 3.2.1.21). Catalysed by beta-glucosidase: S58_38930, S58_59600.

Compounds on the reference map, across all species
Oxaloacetate; Quercetin; Naringenin; 4-Hydroxyphenylacetate; Phloretin; Dihydrokaempferol; 3,4-Dihydroxyphenylacetate; Apigenin; Luteolin; Taxifolin; Phloretate; Phloroglucinol; Isoquercitrin; Rutin; Eriodictyol; Kaempferol; Genistein; Naringenin 7-O-beta-D-glucoside; Genistin; Naringin; Daidzein; Daidzin; 3,4-Dihydroxyphenylpropanoate; Puerarin; 4-Hydroxycinnamoylmethane; Equol; Dihydrogenistein; Alphitonin; Maesopsin; (R)-Dihydrodaidzein; (S)-Dihydrodaidzein; (3S,4R)-Tetrahydrodaidzein; O-Desmethylangolensin; 6'-Hydroxy-O-desmethylangolensin; 3-Hydroxyphloretin; 5,7,8-Trihydroxy-2-(4-hydroxyphenyl)-2,3-dihydro-4H-chromen-4-one; (2E,4E)-2,4-Dihydroxy-4-[6-(4-hydroxyphenyl)-2,4-dioxodihydro-2H-pyran-3(4H)-ylidene]but-2-enoate; 5-(4-Hydroxyphenyl)-3-oxovalero-delta-lactone; 5-Hydroxy-5-(4-hydroxyphenyl)-3-oxopentanoate; 4-Hydroxy-4-(4-hydroxyphenyl)-butan-2-one

Name of this pathway: Degradation of flavonoids - Bradyrhizobium oligotrophicum
KEGG pathway aol00946
Class: Metabolism > Biosynthesis of other secondary metabolites

Flavonoids are polyphenolic compounds with the C6-C3-C6 skeleton structure. Natural flavonoids, including their O-glycoside and C-glycoside forms, are synthesized as plant secondary metabolites and thus ubiquitously found in foods of plant origin. Because of the potential health benefits of dietary flavonoids, there has been much interest in characterizing the involvement of gut microbiome and identifying key metabolites and their interactions. For example, equol metabolized from soy products is known to have estrogenic activity.

Related pathways
* Citrate cycle (TCA cycle)
